Pathway: Aminoacyl-tRNA biosynthesis - Thermotoga maritima MSB8
KEGG pathway tmi00970
Organism: Thermotoga maritima MSB8 (Prokaryotes > Bacteria > Thermotogota > Thermotoga)
The steps and any description are KEGG's general ones. This genome's genes are matched to them by orthology.
Class: Genetic Information Processing > Translation

Reactions
  L-Tyrosine => L-Tyrosyl-tRNA(Tyr). ATP + L-Tyrosine + tRNA(Tyr) <=> AMP + Diphosphate + L-Tyrosyl-tRNA(Tyr) (R02918, EC 6.1.1.1). Catalysed by tyrosyl-tRNA synthetase: THEMA_02295.
  L-Alanine => L-Alanyl-tRNA. ATP + L-Alanine + tRNA(Ala) <=> AMP + Diphosphate + L-Alanyl-tRNA (R03038, EC 6.1.1.7). Catalysed by alanyl-tRNA synthetase: THEMA_05605, alaS (THEMA_07335).
  L-Arginine => L-Arginyl-tRNA(Arg). ATP + L-Arginine + tRNA(Arg) <=> AMP + Diphosphate + L-Arginyl-tRNA(Arg) (R03646, EC 6.1.1.19). Catalysed by arginyl-tRNA synthetase: THEMA_08885.
  L-Asparaginyl-tRNA(Asn) => L-Aspartyl-tRNA(Asn). L-Asparaginyl-tRNA(Asn) + L-Glutamate + Orthophosphate + ADP <=> L-Aspartyl-tRNA(Asn) + L-Glutamine + ATP + H2O (R04212, EC 6.3.5.6). Catalysed by aspartyl-tRNA(Asn)/glutamyl-tRNA(Gln) amidotransferase subunit A: gatA (THEMA_07975); aspartyl-tRNA(Asn)/glutamyl-tRNA(Gln) amidotransferase subunit B: THEMA_07970; aspartyl-tRNA(Asn)/glutamyl-tRNA(Gln) amidotransferase subunit C: THEMA_03465.
  L-Cysteine => L-Cysteinyl-tRNA(Cys). ATP + L-Cysteine + tRNA(Cys) <=> AMP + Diphosphate + L-Cysteinyl-tRNA(Cys) (R03650, EC 6.1.1.16). Catalysed by cysteinyl-tRNA synthetase: THEMA_01065; cysteinyl-tRNA synthetase, unknown class: THEMA_07265.
  L-Glutamate => L-Glutamyl-tRNA(Gln). ATP + L-Glutamate + tRNA(Gln) <=> AMP + Diphosphate + L-Glutamyl-tRNA(Gln) (R03651, EC 6.1.1.24). Catalysed by nondiscriminating glutamyl-tRNA synthetase: gltX (THEMA_07585).
  Glutaminyl-tRNA => L-Glutamyl-tRNA(Gln). Glutaminyl-tRNA + L-Glutamate + Orthophosphate + ADP <=> L-Glutamyl-tRNA(Gln) + L-Glutamine + ATP + H2O (R03905, EC 6.3.5.7). Catalysed by aspartyl-tRNA(Asn)/glutamyl-tRNA(Gln) amidotransferase subunit A: gatA; aspartyl-tRNA(Asn)/glutamyl-tRNA(Gln) amidotransferase subunit B: THEMA_07970; aspartyl-tRNA(Asn)/glutamyl-tRNA(Gln) amidotransferase subunit C: THEMA_03465.
  Glycine => Glycyl-tRNA(Gly). ATP + Glycine + tRNA(Gly) <=> AMP + Diphosphate + Glycyl-tRNA(Gly) (R03654, EC 6.1.1.14). Catalysed by glycyl-tRNA synthetase alpha chain: glyQ (THEMA_03645); glycyl-tRNA synthetase beta chain: THEMA_03640.
  L-Histidine => L-Histidyl-tRNA(His). ATP + L-Histidine + tRNA(His) <=> AMP + Diphosphate + L-Histidyl-tRNA(His) (R03655, EC 6.1.1.21). Catalysed by histidyl-tRNA synthetase: THEMA_08900, THEMA_09145.
  L-Isoleucine => L-Isoleucyl-tRNA(Ile). ATP + L-Isoleucine + tRNA(Ile) <=> AMP + Diphosphate + L-Isoleucyl-tRNA(Ile) (R03656, EC 6.1.1.5). Catalysed by isoleucyl-tRNA synthetase: ileS (THEMA_07535).
  L-Leucine => L-Leucyl-tRNA. ATP + L-Leucine + tRNA(Leu) <=> AMP + Diphosphate + L-Leucyl-tRNA (R03657, EC 6.1.1.4). Catalysed by leucyl-tRNA synthetase: THEMA_03960.
  L-Lysine => L-Lysyl-tRNA. ATP + L-Lysine + tRNA(Lys) <=> AMP + Diphosphate + L-Lysyl-tRNA (R03658, EC 6.1.1.6). Catalysed by lysyl-tRNA synthetase, class II: THEMA_05715.
  L-Methionine => L-Methionyl-tRNA. ATP + L-Methionine + tRNA(Met) <=> AMP + Diphosphate + L-Methionyl-tRNA (R03659, EC 6.1.1.10). Catalysed by methionyl-tRNA synthetase: THEMA_08930.
  L-Methionyl-tRNA + 10-Formyltetrahydrofolate <=> Tetrahydrofolate + N-Formylmethionyl-tRNA (R03940, EC 2.1.2.9). Catalysed by methionyl-tRNA formyltransferase: THEMA_02035.
  L-Phenylalanine => L-Phenylalanyl-tRNA(Phe). ATP + L-Phenylalanine + tRNA(Phe) <=> AMP + Diphosphate + L-Phenylalanyl-tRNA(Phe) (R03660, EC 6.1.1.20). Catalysed by phenylalanyl-tRNA synthetase alpha chain: pheS (THEMA_00535); phenylalanyl-tRNA synthetase beta chain: THEMA_00530.
  L-Proline => L-Prolyl-tRNA(Pro). ATP + L-Proline + tRNA(Pro) <=> AMP + Diphosphate + L-Prolyl-tRNA(Pro) (R03661, EC 6.1.1.15). Catalysed by prolyl-tRNA synthetase: THEMA_02105.
  L-Serine => L-Seryl-tRNA(Ser). ATP + L-Serine + tRNA(Ser) <=> AMP + Diphosphate + L-Seryl-tRNA(Ser) (R03662, EC 6.1.1.11). Catalysed by seryl-tRNA synthetase: THEMA_07430.
  L-Threonine => L-Threonyl-tRNA(Thr). ATP + L-Threonine + tRNA(Thr) <=> AMP + Diphosphate + L-Threonyl-tRNA(Thr) (R03663, EC 6.1.1.3). Catalysed by threonyl-tRNA synthetase: THEMA_00955.
  L-Tryptophan => L-Tryptophanyl-tRNA(Trp). ATP + L-Tryptophan + tRNA(Trp) <=> AMP + Diphosphate + L-Tryptophanyl-tRNA(Trp) (R03664, EC 6.1.1.2). Catalysed by tryptophanyl-tRNA synthetase: THEMA_02210.
  L-Valine => L-Valyl-tRNA(Val). ATP + L-Valine + tRNA(Val) <=> AMP + Diphosphate + L-Valyl-tRNA(Val) (R03665, EC 6.1.1.9). Catalysed by valyl-tRNA synthetase: valS (THEMA_05110).
  L-Aspartate => L-Aspartyl-tRNA(Asp). tRNA(Asp) + L-Aspartate + ATP <=> L-Aspartyl-tRNA(Asp) + Diphosphate + AMP (R05577, EC 6.1.1.12). Catalysed by aspartyl-tRNA synthetase: aspS (THEMA_07110).
  L-Glutamate => L-Glutamyl-tRNA(Glu). tRNA(Glu) + L-Glutamate + ATP <=> L-Glutamyl-tRNA(Glu) + Diphosphate + AMP (R05578, EC 6.1.1.17, 6.1.1.24). Catalysed by glutamyl-tRNA synthetase: THEMA_04795; nondiscriminating glutamyl-tRNA synthetase: gltX.
  L-Serine => L-Seryl-tRNA(Sec). ATP + L-Serine + tRNA(Sec) <=> AMP + Diphosphate + L-Seryl-tRNA(Sec) (R08218, EC 6.1.1.11). Catalysed by seryl-tRNA synthetase: THEMA_07430.

Other genes on the map
  THEMA_03830: tRNA-Ala [K14218]
  THEMA_03895: tRNA-Ala [K14218]
  THEMA_06320: tRNA-Ala [K14218]
  THEMA_03760: tRNA-Arg [K14219]
  THEMA_03790: tRNA-Arg [K14219]
  THEMA_03800: tRNA-Arg [K14219]
  THEMA_06315: tRNA-Arg [K14219]
  THEMA_06560: tRNA-Arg [K14219]
  THEMA_08390: tRNA-Asn [K14220]
  THEMA_05425: tRNA-Asp [K14221]
  THEMA_07460: tRNA-Cys [K14222]
  THEMA_00895: tRNA-Gln [K14223]
  THEMA_02735: tRNA-Gln [K14223]
  THEMA_05260: tRNA-Glu [K14224]
  THEMA_05890: tRNA-Glu [K14224]
  THEMA_02275: tRNA-Gly [K14225]
  THEMA_03785: tRNA-Gly [K14225]
  THEMA_07625: tRNA-Gly [K14225]
  THEMA_03795: tRNA-His [K14226]
  THEMA_03900: tRNA-Ile [K14227]
  THEMA_00380: tRNA-Leu [K14228]
  THEMA_00560: tRNA-Leu [K14228]
  THEMA_02270: tRNA-Leu [K14228]
  THEMA_07370: tRNA-Leu [K14228]
  THEMA_07500: tRNA-Leu [K14228]
  THEMA_02265: tRNA-Lys [K14229]
  THEMA_06310: tRNA-Lys [K14229]
  THEMA_02460: tRNA-Met [K14230]
  THEMA_02470: tRNA-Met [K14230]
  THEMA_07630: tRNA-Met [K14230]
  THEMA_06330: tRNA-Phe [K14231]
  THEMA_04085: tRNA-Pro [K14232]
  THEMA_05885: tRNA-Pro [K14232]
  THEMA_08125: tRNA-Pro [K14232]
  THEMA_00540: tRNA-Ser [K14233]
  THEMA_02310: tRNA-Ser [K14233]
  THEMA_03765: tRNA-Ser [K14233]
  THEMA_05310: tRNA-Ser [K14233]
  THEMA_01775: tRNA-Thr [K14234]
  THEMA_02455: tRNA-Thr [K14234]
  THEMA_03085: tRNA-Thr [K14234]
  THEMA_02435: tRNA-Trp [K14235]
  THEMA_02450: tRNA-Tyr [K14236]
  THEMA_06335: tRNA-Val [K14237]
  THEMA_07240: tRNA-Val [K14237]
  THEMA_07375: tRNA-Val [K14237]
